AGORA2 Bacteroides thetaiotaomicron ERR2221312: Aminosugar metabolism
Organism: Bacteroides thetaiotaomicron ERR2221312
18 reactions and 37 genes.

1. N-acetylgalactosamine kinase (6-phosphate), EC 2.7.1.157
   N-acetyl-D-galactosamine + ATP => N-Acetyl-D-galactosamine 6-phosphate + ADP + H+  (cytosol)

2. N-acetylgalactosamine-6-phosphate amidohydrolase, EC 3.5.1.25
   N-Acetyl-D-galactosamine 6-phosphate + H2O => Acetate + D-galactosamine-6-phosphate  (cytosol)

3. Galactosamine-6-phosphate deaminase
   D-galactosamine-6-phosphate + H2O => Ammonium + D-Tagatose 6-phosphate  (cytosol)

4. Hexosaminidase, EC 3.2.1.52
   N,N-diacetylchitobiose + H2O <=> 2 N-acetyl-D-glucosamine  (cytosol)
   Genes: ERR2221312.contigs.RAST.CDS.720 or ERR2221312.contigs.RAST.CDS.3334 or ERR2221312.contigs.RAST.CDS.2872 or ERR2221312.contigs.RAST.CDS.3670 or ERR2221312.contigs.RAST.CDS.141 or ERR2221312.contigs.RAST.CDS.4006 or ERR2221312.contigs.RAST.CDS.1540 or ERR2221312.contigs.RAST.CDS.1783 or ERR2221312.contigs.RAST.CDS.2930 or ERR2221312.contigs.RAST.CDS.726 or ERR2221312.contigs.RAST.CDS.142 or ERR2221312.contigs.RAST.CDS.1854

5. N-Acetylglucosamine 2-Epimerase, EC 5.1.3.8
   N-acetyl-D-glucosamine <=> N-acetyl-D-mannosamine  (cytosol)
   Genes: ERR2221312.contigs.RAST.CDS.222 or ERR2221312.contigs.RAST.CDS.115 or ERR2221312.contigs.RAST.CDS.204 or ERR2221312.contigs.RAST.CDS.1847

6. N-acetylneuraminate synthase, EC 2.5.1.56, 4.1.3.19
   N-acetyl-D-mannosamine + H2O + Phosphoenolpyruvate => N-acetylneuraminate + phosphate  (cytosol)
   Genes: ERR2221312.contigs.RAST.CDS.325

7. UDP-N-acetyl-D-glucosamine 2-epimerase (Hydrolysis), EC 3.2.1.183, 5.1.3.14, 5.1.3.7
   H2O + UDP-N-acetyl-alpha-D-glucosamine(2-) <=> N-acetyl-D-mannosamine + H+ + UDP  (cytosol)
   Genes: ERR2221312.contigs.RAST.CDS.50 or ERR2221312.contigs.RAST.CDS.4212 or ERR2221312.contigs.RAST.CDS.1658 or ERR2221312.contigs.RAST.CDS.3168 or ERR2221312.contigs.RAST.CDS.163

8. N-Acetylglucosamine Kinase, EC 2.7.1.59
   N-acetyl-D-glucosamine + ATP => N-acetyl-D-glucosamine 6-phosphate(2-) + ADP + H+  (cytosol)

9. N-Acetylglucosamine-6-Phosphate Deacetylase, EC 3.5.1.25
   N-acetyl-D-glucosamine 6-phosphate(2-) + H2O => Acetate + D-Glucosamine 6-phosphate  (cytosol)
   Genes: ERR2221312.contigs.RAST.CDS.1863 or ERR2221312.contigs.RAST.CDS.3077 or ERR2221312.contigs.RAST.CDS.3076

10. Glucosamine-6-Phosphate Deaminase, EC 3.5.99.6
   D-Glucosamine 6-phosphate + H2O => D-Fructose 6-phosphate + Ammonium  (cytosol)
   Genes: (ERR2221312.contigs.RAST.CDS.381 or ERR2221312.contigs.RAST.CDS.1864 or ERR2221312.contigs.RAST.CDS.5166) or ERR2221312.contigs.RAST.CDS.1851

11. Glutamine-Fructose-6-Phosphate Transaminase, EC 2.6.1.16
   D-Fructose 6-phosphate + L-glutamine => D-Glucosamine 6-phosphate + L-glutamate  (cytosol)
   Genes: ERR2221312.contigs.RAST.CDS.3394 or ERR2221312.contigs.RAST.CDS.4780

12. Hexokinase (D-Glucosamine:ATP), EC 2.7.1.1, 2.7.1.8
   ATP + D-Glucosamine => ADP + D-Glucosamine 6-phosphate + H+  (cytosol)

13. UDP-N-Acetylglucosamine Diphosphorylase, EC 2.7.7.23
   N-Acetyl-D-glucosamine 1-phosphate + H+ + UTP => Diphosphate + UDP-N-acetyl-alpha-D-glucosamine(2-)  (cytosol)

14. UDP-N-acetylglucosamine 2-epimerase, EC 5.1.3.14
   UDP-N-acetyl-alpha-D-glucosamine(2-) <=> UDP-N-acetyl-D-mannosamine  (cytosol)
   Genes: ERR2221312.contigs.RAST.CDS.1658 or ERR2221312.contigs.RAST.CDS.4212 or ERR2221312.contigs.RAST.CDS.50 or ERR2221312.contigs.RAST.CDS.163 or ERR2221312.contigs.RAST.CDS.3168

15. UDP-N-acetyl-D-mannosamine oxidoreductase, EC 1.1.1.336
   H2O + 2 NAD+ + UDP-N-acetyl-D-mannosamine => 3 H+ + 2 NADH + UDP-N-acetyl-D-mannosaminouronate  (cytosol)
   Genes: ERR2221312.contigs.RAST.CDS.4211

16. UDP-N-Acetylglucosamine 4-Epimerase, EC 5.1.3.7
   UDP-N-acetyl-alpha-D-glucosamine(2-) <=> UDP-N-acetyl-D-galactosamine(2-)  (cytosol)
   Genes: ERR2221312.contigs.RAST.CDS.3139 or ERR2221312.contigs.RAST.CDS.4281

17. UDP-N-acetylglucosamine acyltransferase, EC 2.3.1.129
   (R)-3-Hydroxytetradecanoyl-[acyl-carrier protein] + UDP-N-acetyl-alpha-D-glucosamine(2-) <=> acyl carrier protein + UDP-3-O-(3-hydroxytetradecanoyl)-N-acetylglucosamine  (cytosol)
   Genes: ERR2221312.contigs.RAST.CDS.2188 or ERR2221312.contigs.RAST.CDS.832

18. UDP-N-acetylglucosamine 1-carboxyvinyltransferase (EC 2.5.1.7)
   Phosphoenolpyruvate + UDP-N-acetyl-alpha-D-glucosamine(2-) <=> phosphate + UDP-N-acetyl-3-O-(1-carboxyvinyl)-D-glucosamine  (cytosol)
   Genes: ERR2221312.contigs.RAST.CDS.475

Genes: ERR2221312.contigs.RAST.CDS.222, ERR2221312.contigs.RAST.CDS.115, ERR2221312.contigs.RAST.CDS.204, ERR2221312.contigs.RAST.CDS.1847, ERR2221312.contigs.RAST.CDS.325, ERR2221312.contigs.RAST.CDS.1863, ERR2221312.contigs.RAST.CDS.3077, ERR2221312.contigs.RAST.CDS.3076, ERR2221312.contigs.RAST.CDS.720, ERR2221312.contigs.RAST.CDS.3334, ERR2221312.contigs.RAST.CDS.2872, ERR2221312.contigs.RAST.CDS.3670, ERR2221312.contigs.RAST.CDS.141, ERR2221312.contigs.RAST.CDS.4006, ERR2221312.contigs.RAST.CDS.1540, ERR2221312.contigs.RAST.CDS.1783, ERR2221312.contigs.RAST.CDS.2930, ERR2221312.contigs.RAST.CDS.726, ERR2221312.contigs.RAST.CDS.142, ERR2221312.contigs.RAST.CDS.1854, ERR2221312.contigs.RAST.CDS.381, ERR2221312.contigs.RAST.CDS.1864, ERR2221312.contigs.RAST.CDS.5166, ERR2221312.contigs.RAST.CDS.1851, ERR2221312.contigs.RAST.CDS.3394, ERR2221312.contigs.RAST.CDS.4780, ERR2221312.contigs.RAST.CDS.4211, ERR2221312.contigs.RAST.CDS.1658, ERR2221312.contigs.RAST.CDS.4212, ERR2221312.contigs.RAST.CDS.50, ERR2221312.contigs.RAST.CDS.163, ERR2221312.contigs.RAST.CDS.3168, ERR2221312.contigs.RAST.CDS.3139, ERR2221312.contigs.RAST.CDS.4281, ERR2221312.contigs.RAST.CDS.2188, ERR2221312.contigs.RAST.CDS.832, ERR2221312.contigs.RAST.CDS.475